Pathway: Glycolysis / Gluconeogenesis - Halomonas cupida
KEGG pathway hck00010
Organism: Halomonas cupida (Prokaryotes > Bacteria > other Gammaproteobacteria > Halomonas)
Projected from a reference pathway through KEGG orthologs, so not all of it need apply to this organism.
Class: Metabolism > Carbohydrate metabolism

Glycolysis (Embden-Meyerhof pathway), glucose => pyruvate (module M00001, complete in this genome)
1) alpha-D-Glucose => alpha-D-Glucose 6-phosphate. ATP + alpha-D-Glucose <=> ADP + alpha-D-Glucose 6-phosphate (R01786, EC 2.7.1.2). Catalysed by glucokinase: glk (MRB56_18375).
2) alpha-D-Glucose 6-phosphate <=> D-Fructose 6-phosphate (R13199, EC 5.3.1.9). Catalysed by glucose-6-phosphate isomerase: pgi (MRB56_00910), pgi (MRB56_17590), pgi (MRB56_19685).
3) D-Fructose 6-phosphate => D-Fructose 1,6-bisphosphate. ATP + D-Fructose 6-phosphate <=> ADP + D-Fructose 1,6-bisphosphate (R00756, EC 2.7.1.11). Catalysed by ATP-dependent phosphofructokinase / diphosphate-dependent phosphofructokinase: MRB56_09435.
4) D-Fructose 1,6-bisphosphate <=> Glycerone phosphate + D-Glyceraldehyde 3-phosphate (R01068, EC 4.1.2.13). Catalysed by fructose-bisphosphate aldolase, class II: fba (MRB56_01325); fructose-bisphosphate aldolase, class I: MRB56_01350.
5) Glycerone phosphate <=> D-Glyceraldehyde 3-phosphate. D-Glyceraldehyde 3-phosphate <=> Glycerone phosphate (R01015, EC 5.3.1.1). Catalysed by triosephosphate isomerase (TIM): tpiA (MRB56_01180).
6) D-Glyceraldehyde 3-phosphate <=> 3-Phospho-D-glyceroyl phosphate. D-Glyceraldehyde 3-phosphate + Orthophosphate + NAD+ <=> 3-Phospho-D-glyceroyl phosphate + NADH + H+ (R01061, EC 1.2.1.12). Catalysed by glyceraldehyde 3-phosphate dehydrogenase (phosphorylating): gap (MRB56_00920), MRB56_09570.
7) 3-Phospho-D-glyceroyl phosphate <=> 3-Phospho-D-glycerate. ATP + 3-Phospho-D-glycerate <=> ADP + 3-Phospho-D-glyceroyl phosphate (R01512, EC 2.7.2.3). Catalysed by phosphoglycerate kinase: MRB56_01330.
8) 3-Phospho-D-glycerate <=> 2-Phospho-D-glycerate. 2-Phospho-D-glycerate <=> 3-Phospho-D-glycerate (R01518, EC 5.4.2.12). Catalysed by 2,3-bisphosphoglycerate-independent phosphoglycerate mutase: gpmI (MRB56_00170).
9) 2-Phospho-D-glycerate <=> Phosphoenolpyruvate. 2-Phospho-D-glycerate <=> Phosphoenolpyruvate + H2O (R00658, EC 4.2.1.11). Catalysed by enolase 1/2/3: eno (MRB56_03490).
10) Phosphoenolpyruvate => Pyruvate. ATP + Pyruvate <=> ADP + Phosphoenolpyruvate (R00200, EC 2.7.1.40). Catalysed by pyruvate kinase: pyk (MRB56_04805).

Pyruvate oxidation, pyruvate => acetyl-CoA (module M00307, complete in this genome)
1) Pyruvate + Thiamin diphosphate => 2-(alpha-Hydroxyethyl)thiamine diphosphate. Pyruvate + Thiamin diphosphate <=> 2-(alpha-Hydroxyethyl)thiamine diphosphate + CO2 (R00014, EC 1.2.4.1). Catalysed by pyruvate dehydrogenase E1 component: aceE (MRB56_04325).
2) 2-(alpha-Hydroxyethyl)thiamine diphosphate + Enzyme N6-(lipoyl)lysine <=> [Dihydrolipoyllysine-residue acetyltransferase] S-acetyldihydrolipoyllysine + Thiamin diphosphate (R03270, EC 1.2.4.1). Catalysed by pyruvate dehydrogenase E1 component: aceE.
3) [Dihydrolipoyllysine-residue acetyltransferase] S-acetyldihydrolipoyllysine <=> Acetyl-CoA + Enzyme N6-(dihydrolipoyl)lysine. Acetyl-CoA + Enzyme N6-(dihydrolipoyl)lysine <=> CoA + [Dihydrolipoyllysine-residue acetyltransferase] S-acetyldihydrolipoyllysine (R02569, EC 2.3.1.12). Catalysed by pyruvate dehydrogenase E2 component (dihydrolipoyllysine-residue acetyltransferase): aceF (MRB56_04330).
* Alternative to steps 1-3: Pyruvate => Acetyl-CoA. Pyruvate + CoA + NAD+ <=> Acetyl-CoA + CO2 + NADH + H+ (R00209, EC 1.2.1.104). Catalysed by pyruvate dehydrogenase E1 component: aceE; dihydrolipoyl dehydrogenase: lpdA (MRB56_16905); pyruvate dehydrogenase E2 component (dihydrolipoyllysine-residue acetyltransferase): aceF.
4) Enzyme N6-(dihydrolipoyl)lysine <=> Enzyme N6-(lipoyl)lysine. Enzyme N6-(dihydrolipoyl)lysine + NAD+ <=> Enzyme N6-(lipoyl)lysine + NADH + H+ (R07618, EC 1.8.1.4). Catalysed by dihydrolipoyl dehydrogenase: lpdA.

Further reactions
* Oxaloacetate => Phosphoenolpyruvate. ATP + Oxaloacetate <=> ADP + Phosphoenolpyruvate + CO2 (R00341, EC 4.1.1.49). Catalysed by phosphoenolpyruvate carboxykinase (ATP): MRB56_18035.
* alpha-D-Glucose <=> beta-D-Glucose (R01602, EC 5.1.3.3). Catalysed by aldose 1-epimerase: MRB56_10325.
* beta-D-Glucose => beta-D-Glucose 6-phosphate. ATP + beta-D-Glucose <=> ADP + beta-D-Glucose 6-phosphate (R01600, EC 2.7.1.2). Catalysed by glucokinase: glk.
* alpha-D-Glucose 6-phosphate <=> beta-D-Glucose 6-phosphate (R02739, EC 5.1.3.15, 5.3.1.9). Catalysed by glucose-6-phosphate 1-epimerase: MRB56_18380; glucose-6-phosphate isomerase: pgi.
* alpha-D-Glucose 6-phosphate <=> beta-D-Fructose 6-phosphate (R02740, EC 5.3.1.9). Catalysed by glucose-6-phosphate isomerase: pgi.
* D-Fructose 6-phosphate <=> D-Fructose 1,6-bisphosphate. Diphosphate + D-Fructose 6-phosphate <=> Orthophosphate + D-Fructose 1,6-bisphosphate (R00764, EC 2.7.1.90). Catalysed by ATP-dependent phosphofructokinase / diphosphate-dependent phosphofructokinase: MRB56_09435.
* Pyruvate <=> Phosphoenolpyruvate. ATP + Pyruvate + H2O <=> AMP + Phosphoenolpyruvate + Orthophosphate (R00199, EC 2.7.9.2). Catalysed by pyruvate, water dikinase: ppsA (MRB56_10220).
* Acetate => Acetyl-CoA. ATP + Acetate + CoA <=> AMP + Diphosphate + Acetyl-CoA (R00235, EC 6.2.1.1). Catalysed by acetyl-CoA synthetase: acs (MRB56_04370), MRB56_14615.
* Acetaldehyde <=> Acetate. Acetaldehyde + NAD+ + H2O <=> Acetate + NADH + H+ (R00710, EC 1.2.1.3). Catalysed by aldehyde dehydrogenase (NAD+): MRB56_08290, MRB56_19060.
* Acetaldehyde <=> Acetate. Acetaldehyde + NADP+ + H2O <=> Acetate + NADPH + H+ (R00711, EC 1.2.1.-). Catalysed by aldehyde dehydrogenase: MRB56_04970.
* Ethanol <=> Acetaldehyde. Ethanol + NADP+ <=> Acetaldehyde + NADPH + H+ (R00746, EC 1.1.1.2). Catalysed by alcohol dehydrogenase (NADP+): MRB56_12425.
* Ethanol <=> Acetaldehyde. Ethanol + NAD+ <=> Acetaldehyde + NADH + H+ (R00754, EC 1.1.1.1). Catalysed by S-(hydroxymethyl)glutathione dehydrogenase / alcohol dehydrogenase: MRB56_16345, MRB56_18680, MRB56_21805.
* D-Glucose 1-phosphate <=> alpha-D-Glucose 6-phosphate (R00959, EC 5.4.2.2). Catalysed by phosphoglucomutase: MRB56_19690; phosphomannomutase / phosphoglucomutase: MRB56_02865.

Modules complete in this genome
* Glycolysis, core module involving three-carbon compounds (M00002)
* Glycolysis (Embden-Meyerhof pathway), glucose => pyruvate (M00001)
* Pyruvate oxidation, pyruvate => acetyl-CoA (M00307)
